Synthesis of UDP-N-acetyl-glucosamine

Organism: Schizosaccharomyces pombe
Source: Reactome R-SPO-446210; GO: UDP-N-acetylglucosamine biosynthetic process (GO:0006048)

Inferred computationally, by protein orthology, from the curated human pathway; names of forms and residue numbers follow that pathway's proteins.

Part of: Synthesis of substrates in N-glycan biosythesis

Steps in order:

Step 1: GFPT1,2 transfer an amino group from L-Gln to F6P to form GlcN6P
L-Gln + Fru(6)P → L-Glu + GlcN6P
Takes place in: cytosol
Catalysed by: GFPT1,2, L-glutamine:D-fructose-6-phosphate transaminase (isomerizing) activity (EC 2.6.1.16)
Where:
  L-Gln = L-glutamine zwitterion
  Fru(6)P = beta-D-fructofuranose 6-phosphate(2-)
  L-Glu = L-glutamate(1-)
  GlcN6P = alpha-D-glucosamine 6-phosphate(1-)
  GFPT1,2 = any of GFPT1 (SPBC12C2.11), GFPT2 (SPBC12C2.11)
Evidence (PubMed): 21310273, 10198162, 1460020
Follows, from another pathway: GPI dimer isomerizes G6P (in Glycolysis)
Followed by: step 2

Step 2: Acetylation of glucosamine 6-phosphate to GlcNAc6P
Ac-CoA + GlcN6P → H+ + AcGlcN6P + CoA-SH
Takes place in: cytosol
Catalysed by: 2xGNPNAT1, glucosamine 6-phosphate N-acetyltransferase activity (EC 2.3.1.4)
Where:
  Ac-CoA = acetyl-CoA(4-)
  AcGlcN6P = N-acetyl-D-glucosamine 6-phosphate(2-)
  CoA-SH = coenzyme A(4-)
  2xGNPNAT1 = complex of 2 GNPNAT1 (gna1)
Evidence (PubMed): 18675810
Followed by: step 3

Step 3: Isomerization of GlcNAc6P to GlcNAc1P
AcGlcN6P → AcGlcN1P
Takes place in: cytosol
Catalysed by: PGM3 (SPAC13C5.05c), phosphoacetylglucosamine mutase activity (EC 5.4.2.3)
Where:
  AcGlcN1P = N-acetyl-alpha-D-glucosamine 1-phosphate(2-)
Evidence (PubMed): 12174217
Followed by: step 4

Step 4: GlcNAc1P is dephosphorylated to UDP-N-acetyl-glucosamine
H+ + UTP + AcGlcN1P → PPi + UDP-GlcNAc
Takes place in: cytosol
Catalysed by: 2xUAP1, UDP-N-acetylglucosamine diphosphorylase activity (EC 2.7.7.23)
Where:
  UDP-GlcNAc = UDP-N-acetyl-alpha-D-glucosamine(2-)
  2xUAP1 = complex of 2 UAP1
Evidence (PubMed): 11707391
Leads on, in another pathway, to: Addition of N-acetyl-D-glucosamine to Dolichyl phosphate (in Biosynthesis of the N-glycan precursor (dolichol lipid-linked oligosaccharide, LLO) and transfer to a nascent protein)

Participating genes (4): SPAC13C5.05c, SPBC12C2.11, gna1, uap1